Organism: Escherichia coli (strain SE11)
Category: Metabolite Pathway / Metabolic
Propagated by homology from SMP0000815

Description
The creation of L-proline in E. coli starts with L-glutamic acid being phosphorylated through an ATP driven glutamate 5-kinase resulting in a L-glutamic acid 5-phosphate. This compound is then reduced through an NADPH driven gamma glutamyl phosphate reductase resulting in the release of a phosphate, an NADP and a L-glutamic gamma-semialdehyde. L-glutamic gamma-semialdehyde is dehydrated spontaneously, resulting in a release of water,hydrogen ion and 1-Pyrroline-5-carboxylic acid. The latter compound is reduced by an NADPH driven pyrroline-5-carboxylate reductase which is then reduced to L-proline. L-proline works as a repressor of the pyrroline-5-carboxylate reductase enzyme and glutamate 5-kinase. Three genetic loci, proA, proB and proC control the biosynthesis of L-proline in E. coli.The pathway begins with a reaction that is catalyzed by γ-glutamyl kinase, which is encoded by proB. Next, NADPH-dependent reduction of γ-glutamyl phosphate to glutamate-5-semialdehyde, occurs through catalyzation by glutamate-5-semialdehyde dehydrogenase, encoded by proA. Following this, both enzymes join together in a multimeric bi-functional enzyme complex called γ-glutamyl kinase-GP-reductase multienzyme complex. This formation is thought to protect the highly labile glutamyl phosphate from the antagonistic nucleophilic and aqueous environment found in the cell. Finally, NADPH-dependent pyrroline-5-carboxylate reductase encoded by proC catalyzes the reduction of pyrroline 5-carboxylate into L-proline. Proline is metabolized in E. coli by returning to the form of L-glutamate, which is then degraded to α-ketoglutarate,which serves as an intermediary of the TCA cycle. Interestingly enough, L-glutamate, the obligate intermediate of the proline degradation pathway, is not able to serve as an outright source of carbon and energy for E. coli, because the rate at which glutamate transport supplies exogenous glutamate is not adequate. The process by which proline is turned into L-glutamate starts with L-proline interacting with ubiquinone through a bifunctional protein putA resulting in an ubiquinol, a hydrogen ion and a 1-pyrroline-5-carboxylic acid. The latter compound is then hydrated spontaneously resulting in a L-glutamic gamma-semialdehyde. This compound is then processed by interacting with water through an NAD driven bifunctional protein putA resulting in a hydrogen ion, NADH and L-glutamic acid.

Reactions among these elements
1. L-Glutamic γ-semialdehyde <=> 1-Pyrroline-5-carboxylic acid

Proteins
Reductase; Amino acid ABC transporter permease

Genes in the diagram
ECSE_2736, ECSE_0535, ECSE_2914, ECSE_0002, ECSE_0722, ECSE_0723, ECSE_2149, ECSE_2151

Compounds and other labels in the diagram
1-Pyrroline-5-carboxylic acid; Adenosine diphosphate; Adenosine triphosphate; Ethanolamine; Hydrogen Ion; L-Glutamic acid; L-Glutamic acid 5-phosphate; L-Glutamic γ-semialdehyde; L-Proline; NAD; NADH; NADP; NADPH; Phosphate; Protein; Ubiquinol-1; Ubiquinone-1; Water

Pathway: Proline Metabolism (SMP0382718, PW390805)